# Peptidoglycan biosynthesis - Proteus columbae
KEGG pathway pcol00550
Organism: Proteus columbae (Prokaryotes > Bacteria > Enterobacteria > Proteus)
Projected from a reference pathway through KEGG orthologs, so not all of it need apply to this organism.
Only part of this genome's gene assignments is listed here.
Class: Metabolism > Glycan biosynthesis and metabolism

Reactions
* UDP-N-acetyl-alpha-D-glucosamine => UDP-N-acetyl-3-(1-carboxyvinyl)-D-glucosamine. Phosphoenolpyruvate + UDP-N-acetyl-alpha-D-glucosamine <=> UDP-N-acetyl-3-(1-carboxyvinyl)-D-glucosamine + Orthophosphate (R00660, EC 2.5.1.7). Catalysed by UDP-N-acetylglucosamine 1-carboxyvinyltransferase: murA (F1325_02660).
* UDP-N-acetyl-3-(1-carboxyvinyl)-D-glucosamine => UDP-N-acetylmuramate. UDP-N-acetylmuramate + NAD+ <=> UDP-N-acetyl-3-(1-carboxyvinyl)-D-glucosamine + NADH + H+ (R03191, EC 1.3.1.98). Catalysed by UDP-N-acetylmuramate dehydrogenase: murB (F1325_00585).
* UDP-N-acetylmuramate => UDP-N-acetylmuramoyl-L-alanine. ATP + UDP-N-acetylmuramate + L-Alanine <=> ADP + Orthophosphate + UDP-N-acetylmuramoyl-L-alanine (R03193, EC 6.3.2.8). Catalysed by UDP-N-acetylmuramate--alanine ligase: murC (F1325_13730).
* UDP-N-acetylmuramoyl-L-alanine => UDP-N-acetylmuramoyl-L-alanyl-D-glutamate. ATP + UDP-N-acetylmuramoyl-L-alanine + D-Glutamate <=> ADP + Orthophosphate + UDP-N-acetylmuramoyl-L-alanyl-D-glutamate (R02783, EC 6.3.2.9). Catalysed by UDP-N-acetylmuramoylalanine--D-glutamate ligase: murD (F1325_13745).
* UDP-N-acetylmuramoyl-L-alanyl-gamma-D-glutamyl-L-lysine + D-Alanyl-D-alanine => UDPMurNAc(oyl-L-Ala-D-gamma-Glu-L-Lys-D-Ala-D-Ala). ATP + UDP-N-acetylmuramoyl-L-alanyl-gamma-D-glutamyl-L-lysine + D-Alanyl-D-alanine <=> ADP + Orthophosphate + UDPMurNAc(oyl-L-Ala-D-gamma-Glu-L-Lys-D-Ala-D-Ala) (R04573, EC 6.3.2.10). Catalysed by UDP-N-acetylmuramoyl-tripeptide--D-alanyl-D-alanine ligase: murF (F1325_13755).
* UDPMurNAc(oyl-L-Ala-D-gamma-Glu-L-Lys-D-Ala-D-Ala) + di-trans,poly-cis-Undecaprenyl phosphate => MurAc(oyl-L-Ala-D-gamma-Glu-L-Lys-D-Ala-D-Ala)-diphospho-undecaprenol. UDPMurNAc(oyl-L-Ala-D-gamma-Glu-L-Lys-D-Ala-D-Ala) + di-trans,poly-cis-Undecaprenyl phosphate <=> UMP + MurAc(oyl-L-Ala-D-gamma-Glu-L-Lys-D-Ala-D-Ala)-diphospho-undecaprenol (R05629, EC 2.7.8.13). Catalysed by phospho-N-acetylmuramoyl-pentapeptide-transferase: mraY (F1325_13750).
* MurAc(oyl-L-Ala-D-gamma-Glu-L-Lys-D-Ala-D-Ala)-diphospho-undecaprenol => Undecaprenyl-diphospho-N-acetylmuramoyl-(N-acetylglucosamine)-L-alanyl-gamma-D-glutamyl-L-lysyl-D-alanyl-D-alanine. MurAc(oyl-L-Ala-D-gamma-Glu-L-Lys-D-Ala-D-Ala)-diphospho-undecaprenol + UDP-N-acetyl-alpha-D-glucosamine <=> Undecaprenyl-diphospho-N-acetylmuramoyl-(N-acetylglucosamine)-L-alanyl-gamma-D-glutamyl-L-lysyl-D-alanyl-D-alanine + UDP (R05662, EC 2.4.1.227). Catalysed by UDP-N-acetylglucosamine--N-acetylmuramyl-(pentapeptide) pyrophosphoryl-undecaprenol N-acetylglucosamine transferase: murG (F1325_13735).
* UDP-N-acetylmuramoyl-L-alanyl-D-glutamate => UDP-N-acetylmuramoyl-L-alanyl-gamma-D-glutamyl-meso-2,6-diaminopimelate. ATP + UDP-N-acetylmuramoyl-L-alanyl-D-glutamate + meso-2,6-Diaminoheptanedioate <=> ADP + Orthophosphate + UDP-N-acetylmuramoyl-L-alanyl-gamma-D-glutamyl-meso-2,6-diaminopimelate (R02788, EC 6.3.2.13). Catalysed by UDP-N-acetylmuramoyl-L-alanyl-D-glutamate--2,6-diaminopimelate ligase: murE (F1325_13760).
* UDP-N-acetylmuramoyl-L-alanyl-gamma-D-glutamyl-meso-2,6-diaminopimelate + D-Alanyl-D-alanine => UDP-N-acetylmuramoyl-L-alanyl-D-glutamyl-6-carboxy-L-lysyl-D-alanyl-D-alanine. ATP + UDP-N-acetylmuramoyl-L-alanyl-gamma-D-glutamyl-meso-2,6-diaminopimelate + D-Alanyl-D-alanine <=> ADP + Orthophosphate + UDP-N-acetylmuramoyl-L-alanyl-D-glutamyl-6-carboxy-L-lysyl-D-alanyl-D-alanine (R04617, EC 6.3.2.10). Catalysed by UDP-N-acetylmuramoyl-tripeptide--D-alanyl-D-alanine ligase: murF.
* UDP-N-acetylmuramoyl-L-alanyl-D-glutamyl-6-carboxy-L-lysyl-D-alanyl-D-alanine + di-trans,poly-cis-Undecaprenyl phosphate => Undecaprenyl-diphospho-N-acetylmuramoyl-L-alanyl-D-glutamyl-meso-2,6-diaminopimeloyl-D-alanyl-D-alanine. UDP-N-acetylmuramoyl-L-alanyl-D-glutamyl-6-carboxy-L-lysyl-D-alanyl-D-alanine + di-trans,poly-cis-Undecaprenyl phosphate <=> UMP + Undecaprenyl-diphospho-N-acetylmuramoyl-L-alanyl-D-glutamyl-meso-2,6-diaminopimeloyl-D-alanyl-D-alanine (R05630, EC 2.7.8.13). Catalysed by phospho-N-acetylmuramoyl-pentapeptide-transferase: mraY.
* Undecaprenyl-diphospho-N-acetylmuramoyl-L-alanyl-D-glutamyl-meso-2,6-diaminopimeloyl-D-alanyl-D-alanine => Undecaprenyl-diphospho-N-acetylmuramoyl-(N-acetylglucosamine)-L-alanyl-D-glutamyl-meso-2,6-diaminopimeloyl-D-alanyl-D-alanine. Undecaprenyl-diphospho-N-acetylmuramoyl-L-alanyl-D-glutamyl-meso-2,6-diaminopimeloyl-D-alanyl-D-alanine + UDP-N-acetyl-alpha-D-glucosamine <=> Undecaprenyl-diphospho-N-acetylmuramoyl-(N-acetylglucosamine)-L-alanyl-D-glutamyl-meso-2,6-diaminopimeloyl-D-alanyl-D-alanine + UDP (R05032, EC 2.4.1.227). Catalysed by UDP-N-acetylglucosamine--N-acetylmuramyl-(pentapeptide) pyrophosphoryl-undecaprenol N-acetylglucosamine transferase: murG.
* UDP-N-acetyl-3-(1-carboxyvinyl)-D-glucosamine => UDP-N-acetylmuramate. UDP-N-acetylmuramate + NADP+ <=> UDP-N-acetyl-3-(1-carboxyvinyl)-D-glucosamine + NADPH + H+ (R03192, EC 1.3.1.98). Catalysed by UDP-N-acetylmuramate dehydrogenase: murB.
* D-Alanine <=> D-Alanyl-D-alanine. ATP + 2 D-Alanine <=> ADP + Orthophosphate + D-Alanyl-D-alanine (R01150, EC 6.3.2.4). Catalysed by D-alanine-D-alanine ligase: ddlA (F1325_09450).
* trans,trans-Farnesyl diphosphate => di-trans,poly-cis-Undecaprenyl diphosphate. trans,trans-Farnesyl diphosphate + 8 Isopentenyl diphosphate <=> di-trans,poly-cis-Undecaprenyl diphosphate + 8 Diphosphate (R06447, EC 2.5.1.31). Catalysed by undecaprenyl diphosphate synthase: ispU (F1325_14840).
* di-trans,poly-cis-Undecaprenyl diphosphate => di-trans,poly-cis-Undecaprenyl phosphate. di-trans,poly-cis-Undecaprenyl diphosphate + H2O <=> di-trans,poly-cis-Undecaprenyl phosphate + Orthophosphate (R05627, EC 3.6.1.27). Catalysed by undecaprenyl-diphosphatase: ybjG (F1325_05820).

Other genes on the map
* ftsI (F1325_13765): peptidoglycan glycosyltransferase FtsI [K03587; EC 3.4.16.4]
* ftsW (F1325_13740): cell division protein FtsW [K03588; EC 2.4.99.28]
* mtgA (F1325_02745): monofunctional biosynthetic peptidoglycan transglycosylase [K03814; EC 2.4.99.28]
* mrcB (F1325_03970): bifunctional glycosyl transferase/transpeptidase [K05365; EC 2.4.99.28, 3.4.16.4]
* mrcA (F1325_18670): peptidoglycan glycosyltransferase/peptidoglycan DD-transpeptidase MrcA [K05366; EC 2.4.99.28, 3.4.16.4]
* pbpC (F1325_12910): peptidoglycan glycosyltransferase PbpC [K05367; EC 2.4.99.28]
* F1325_04930: peptidoglycan DD-transpeptidase MrdA [K05515; EC 3.4.16.4]
* mrdB (F1325_04925): peptidoglycan glycosyltransferase [K05837; EC 2.4.99.28]
* dacA (F1325_04915): D-alanyl-D-alanine carboxypeptidase DacA [K07258; EC 3.4.16.4]
* F1325_05800: serine-type D-Ala-D-Ala carboxypeptidase [K07258; EC 3.4.16.4]
* dacB (F1325_01420): serine-type D-Ala-D-Ala carboxypeptidase [K07259; EC 3.4.16.4, 3.4.21.-]
